# Proteasome - Mycolicibacterium chitae
KEGG pathway mcht03050
Organism: Mycolicibacterium chitae (Prokaryotes > Bacteria > Actinomycetota > Mycolicibacterium)
The steps and any description are KEGG's general ones. This genome's genes are matched to them by orthology.
Class: Genetic Information Processing > Folding, sorting and degradation

[Genes]
- mpa (MCHIJ_35210): proteasome-associated ATPase [K13527]
- prcA (MCHIJ_35260): proteasome subunit alpha [K03432; EC 3.4.25.1]
- prcB (MCHIJ_35250): proteasome subunit beta [K03433; EC 3.4.25.1]
